A KEGG organism pathway
Organism: Geomonas diazotrophica (Prokaryotes > Bacteria > Thermodesulfobacteriota > Geomonas)
Derived from the reference map by orthology, which does not show that the pathway is active here.

Genes:
KP003_19075: peptidylprolyl isomerase [K03767; EC 5.2.1.8]

The pathway described above: Viral life cycle - HIV-1 - Geomonas diazotrophica
KEGG pathway gnt03250
Class: Genetic Information Processing > Information processing in viruses
